Organism: Methanosalsum zhilinae DSM 4017, genome GCF_000217995.1 (Euryarchaeota); 11 of 15 orthologous groups of one pathway present.

- NuoB, NADH:ubiquinone oxidoreductase 20 kD subunit (chain B) or related Fe-S oxidoreductase (COG0377; EC 7.1.1.2): MZHIL_RS08040 (WP_281034005.1, 186 aa)
  a ubiquinone + NADH + 5 H(+)(in) = a ubiquinol + NAD(+) + 4 H(+)(out)
- NuoD, NADH:ubiquinone oxidoreductase 49 kD subunit (chain D) (COG0649; EC 7.1.1.2): MZHIL_RS08030 (WP_013898872.1, 374 aa)
  a ubiquinone + NADH + 5 H(+)(in) = a ubiquinol + NAD(+) + 4 H(+)(out)
- NuoK, NADH:ubiquinone oxidoreductase subunit 11 or 4L (chain K) (COG0713; EC 7.1.1.2): MZHIL_RS08005 (WP_013898867.1, 100 aa)
  a ubiquinone + NADH + 5 H(+)(in) = a ubiquinol + NAD(+) + 4 H(+)(out)
- NuoA, NADH:ubiquinone oxidoreductase subunit 3 (chain A) (COG0838; EC 7.1.1.2): MZHIL_RS08045 (WP_013898875.1, 124 aa)
  a ubiquinone + NADH + 5 H(+)(in) = a ubiquinol + NAD(+) + 4 H(+)(out)
- NuoJ, NADH:ubiquinone oxidoreductase subunit 6 (chain J) (COG0839; EC 7.1.1.2): MZHIL_RS10840 (WP_013898868.1, 97 aa), MZHIL_RS10845 (WP_013898869.1, 90 aa)
  a ubiquinone + NADH + 5 H(+)(in) = a ubiquinol + NAD(+) + 4 H(+)(out)
- NuoC, NADH:ubiquinone oxidoreductase 27 kD subunit (chain C) (COG0852; EC 7.1.1.2): MZHIL_RS10575 (WP_013898873.1, 158 aa)
  a ubiquinone + NADH + 5 H(+)(in) = a ubiquinol + NAD(+) + 4 H(+)(out)
- NuoH, NADH:ubiquinone oxidoreductase subunit 1 (chain H) (COG1005; EC 7.1.1.2): MZHIL_RS08025 (WP_013898871.1, 348 aa)
  a ubiquinone + NADH + 5 H(+)(in) = a ubiquinol + NAD(+) + 4 H(+)(out)
- NuoN, NADH:ubiquinone oxidoreductase subunit 2 (chain N) (COG1007; EC 7.1.1.2): MZHIL_RS07990 (WP_013898864.1, 483 aa)
  a ubiquinone + NADH + 5 H(+)(in) = a ubiquinol + NAD(+) + 4 H(+)(out)
- NuoM, NADH:ubiquinone oxidoreductase subunit 4 (chain M) (COG1008; EC 7.1.1.2): MZHIL_RS07995 (WP_013898865.1, 496 aa)
  a ubiquinone + NADH + 5 H(+)(in) = a ubiquinol + NAD(+) + 4 H(+)(out)
- NuoL, Membrane H+-translocase/NADH:ubiquinone oxidoreductase subunit 5 (chain L)/Multisubunit Na+/H+ antiporter, MnhA subunit (COG1009; EC 7.1.1.2): MZHIL_RS05225 (WP_013898326.1, 790 aa), MZHIL_RS08000 (WP_013898866.1, 671 aa)
  a ubiquinone + NADH + 5 H(+)(in) = a ubiquinol + NAD(+) + 4 H(+)(out)
- NuoI, Formate hydrogenlyase subunit 6/NADH:ubiquinone oxidoreductase 23 kD subunit (chain I) (COG1143; EC 7.1.1.2): MZHIL_RS02190 (WP_013897744.1, 267 aa), MZHIL_RS03345 (WP_013897961.1, 430 aa), MZHIL_RS08020 (WP_013898870.1, 137 aa), MZHIL_RS08075 (WP_048815554.1, 57 aa)
  a ubiquinone + NADH + 5 H(+)(in) = a ubiquinol + NAD(+) + 4 H(+)(out)
Not found in this genome: NuoG (COG1034), NuoF (COG1894), NuoE (COG1905), NDUFA12 (COG3761)

Pathway or system: NADH dehydrogenase.
